Prephenate biosynthesis in Pichia membranifaciens

Class: Metabolic intermediate biosynthesis. Proteins placed by automatic annotation (unreviewed entries).

Sub-pathway: prephenate from chorismate
Step 1 of 1: chorismate mutase (EC 5.4.99.5). Genes: PMKS-001101 (A0A1Q2YE16)
  chorismate = prephenate [RHEA:13897]
